Organism: Mitosporidium daphniae. Proteins placed by automatic annotation (unreviewed entries).

Sub-pathway: acetoacetate from (S)-3-hydroxy-3-methylglutaryl-CoA
Step 1 of 1: hydroxymethylglutaryl-CoA lyase (EC 4.1.3.4). Genes: DI09_48p80 (A0A098VPL6), DI09_128p90 (A0A098VVP1)
  (3S)-3-hydroxy-3-methylglutaryl-CoA = acetoacetate + acetyl-CoA [RHEA:24404]

Pathway: (S)-3-hydroxy-3-methylglutaryl-CoA degradation (metabolic intermediate metabolism) in Mitosporidium daphniae.
